# Polyketide sugar unit biosynthesis - Petrocella atlantisensis
KEGG pathway cbar00523
Organism: Petrocella atlantisensis (Prokaryotes > Bacteria > Clostridia > Petrocella)
Genes are placed on KEGG's reference pathway by orthology. The organism may not use every step.
Class: Metabolism > Metabolism of terpenoids and polyketides

Reactions:
* dTDP-4-dehydro-beta-L-rhamnose => dTDP-L-rhamnose. dTDP-L-rhamnose + NADP+ <=> dTDP-4-dehydro-beta-L-rhamnose + NADPH + H+ (R02777, EC 1.1.1.133). Catalysed by dTDP-4-dehydrorhamnose reductase: PATL70BA_2389.
